L-lysine biosynthesis via DAP pathway in Haladaptatus litoreus

Class: Amino-acid biosynthesis. Proteins placed by automatic annotation (unreviewed entries).

Sub-pathway: (S)-tetrahydrodipicolinate from L-aspartate
Step 1 of 4: aspartate kinase (EC 2.7.2.4). Genes: SAMN05421858_2916 (A0A1N7C2P1)
  L-aspartate + ATP = 4-phospho-L-aspartate + ADP [RHEA:23776]
Step 3 of 4: 4-hydroxy-tetrahydrodipicolinate synthase (EC 4.3.3.7). Genes: dapA (SAMN05421858_0431, A0A1N6VP78)
  L-aspartate 4-semialdehyde + pyruvate = (2S,4S)-4-hydroxy-2,3,4,5-tetrahydrodipicolinate + H2O + H(+) [RHEA:34171]
Step 4 of 4: 4-hydroxy-tetrahydrodipicolinate reductase (EC 1.17.1.8). Genes: dapB (SAMN05421858_0432, A0A1N6VPM7)
  (S)-2,3,4,5-tetrahydrodipicolinate + NAD(+) + H2O = (2S,4S)-4-hydroxy-2,3,4,5-tetrahydrodipicolinate + NADH + H(+) [RHEA:35323]
  (S)-2,3,4,5-tetrahydrodipicolinate + NADP(+) + H2O = (2S,4S)-4-hydroxy-2,3,4,5-tetrahydrodipicolinate + NADPH + H(+) [RHEA:35331]

Sub-pathway: DL-2,6-diaminopimelate from LL-2,6-diaminopimelate
Step 1 of 1: diaminopimelate epimerase (EC 5.1.1.7). Genes: dapF (SAMN05421858_0435, A0A1N6VQ24)
  (2S,6S)-2,6-diaminopimelate = meso-2,6-diaminopimelate [RHEA:15393]

Sub-pathway: L-lysine from DL-2,6-diaminopimelate
Step 1 of 1: diaminopimelate decarboxylase (EC 4.1.1.20). Genes: lysA (SAMN05421858_0434, A0A1N6VPL5)
  meso-2,6-diaminopimelate + H(+) = L-lysine + CO2 [RHEA:15101]
